SEMA3A-Plexin repulsion signaling by inhibiting Integrin adhesion

Organism: Sus scrofa
Source: Reactome R-SSC-399955

Inferred computationally, by protein orthology, from the curated human pathway; names of forms and residue numbers follow that pathway's proteins.

Part of: Semaphorin interactions

Evidence (PubMed): 16930978, 16286926, 18374575, 18580951

Steps in order:

1. Sema3A binds Nrp-1 bound to PlexinA
Reaction: Sema3A dimer [extracellular region] + NRP1:PlexinA1-4:FARP2:FYN [plasma membrane] => Sema3A:Nrp-1:Plexin A:Fyn [plasma membrane] + FARP2 [cytosol]
Where:
  Sema3A dimer = complex of 2 SEMA3A
  NRP1:PlexinA1-4:FARP2:FYN = complex of NRP1, Plexin-A1-4:FYN:FARP2
  Plexin-A1-4:FYN:FARP2 = complex of FARP2, Plexin-A1-4:FYN
  Plexin-A1-4:FYN = complex of Plexin-A1-4, FYN
  Plexin-A1-4 = any of PLXNA1, PLXNA2, PLXNA3, PLXNA4
  Sema3A:Nrp-1:Plexin A:Fyn = complex of Sema3A dimer, NRP1:Plexin-A1-4:FYN
  NRP1:Plexin-A1-4:FYN = complex of NRP1, Plexin-A1-4, FYN
Evidence (PubMed): 16286926, 10679438
Followed by: step 2

2. Inhibition of integrin activation by sequestering PIP5KIgamma
Reaction: FARP2 + PIP5K1gamma:Talin-1 => FARP2:PIP5KIgamma + TLN1
Compartment: cytosol
Where:
  PIP5K1gamma:Talin-1 = complex of PIP5K1C, TLN1
  FARP2:PIP5KIgamma = complex of FARP2, PIP5K1C
Evidence (PubMed): 16930978, 10934324, 16286926, 12422220

Genes (10): FARP2, FYN, NRP1, PIP5K1C, PLXNA1, PLXNA2, PLXNA3, PLXNA4, SEMA3A, TLN1